A KEGG organism pathway
Organism: Candidatus Methanosuratincola verstraetei (Prokaryotes > Archaea > Thermoproteota > Methanosuratincola)
Genes are placed on KEGG's reference pathway by orthology. The organism may not use every step.
Only part of this genome's gene assignments is listed here.

## Genes
- secY (ACO0C9_03190): preprotein translocase subunit SecY [K03076]
- ftsY (ACO0C9_02760): fused signal recognition particle receptor [K03110]

This pathway is Quorum sensing - Candidatus Methanosuratincola verstraetei.
KEGG pathway mvj02024
Class: Cellular Processes > Cellular community - prokaryotes

Quorum sensing (QS) is a regulatory system that allows bacteria to share information about cell density and adjust gene expression accordingly. All QS bacteria produce and release chemical signal molecules called autoinducers (AIs) that increase in concentration as a function of cell density. The most commonly studied AIs belong to one of the following three categories: acylated homoserine lactones, also referred to as AI-1, used by Gram-negative bacteria; peptide signals, used by Gram-positive bacteria; and AI-2, used by both Gram-negative and Gram-positive bacteria. QS can be divided into at least 4 steps: production of AIs by the bacterial cell; release of AIs, either actively or passively, into the surrounding environment; recognition of AIs by specific receptors; and leading to changes in gene regulation once they exceed a threshold concentration. The processes controlled by QS include virulence, competence, conjugation, antibiotic production, motility, sporulation, and biofilm formation.
